NAD(+) biosynthesis in Ustilago bromivora

Class: Cofactor biosynthesis. Proteins placed by automatic annotation (unreviewed entries).

Sub-pathway: NAD(+) from nicotinamide D-ribonucleotide
Step 1 of 1: nicotinamide-nucleotide adenylyltransferase (EC 2.7.7.1). Genes: UBRO2_03050 (A0A8H8QMC6)
  beta-nicotinamide D-ribonucleotide + ATP + H(+) = diphosphate + NAD(+) [RHEA:21360]

Sub-pathway: nicotinate D-ribonucleotide from nicotinate
Step 1 of 1: nicotinate phosphoribosyltransferase (EC 6.3.4.21). Genes: UBRO2_02559 (A0A1K0G955)
  5-phospho-alpha-D-ribose 1-diphosphate + nicotinate + ATP + H2O = nicotinate beta-D-ribonucleotide + ADP + phosphate + diphosphate [RHEA:36163]

Sub-pathway: quinolinate from L-kynurenine
Step 1 of 3: kynurenine 3-monooxygenase (EC 1.14.13.9). Genes: BNA4 (UBRO2_01307, A0A1K0H2F9)
  L-kynurenine + NADPH + O2 + H(+) = 3-hydroxy-L-kynurenine + NADP(+) + H2O [RHEA:20545]
Step 2 of 3: kynureninase (EC 3.7.1.3). Genes: BNA5 (UBRO2_02523, A0A1K0GAZ0)
  3-hydroxy-L-kynurenine + H2O = 3-hydroxyanthranilate + L-alanine + H(+) [RHEA:25143]
  L-kynurenine + H2O = anthranilate + L-alanine + H(+) [RHEA:16813]
Step 3 of 3: 3-hydroxyanthranilate 3,4-dioxygenase (EC 1.13.11.6). Genes: BNA1 (UBRO2_01261, A0A8H8TPX6)
  3-hydroxyanthranilate + O2 = (2Z,4Z)-2-amino-3-carboxymuconate 6-semialdehyde [RHEA:17953]

Sub-pathway: nicotinate D-ribonucleotide from quinolinate
Step 1 of 1: nicotinate-nucleotide diphosphorylase (carboxylating) (EC 2.4.2.19). Genes: UBRO2_04559 (A0A8H8TTX6)
  nicotinate beta-D-ribonucleotide + CO2 + diphosphate = quinolinate + 5-phospho-alpha-D-ribose 1-diphosphate + 2 H(+) [RHEA:12733]

Sub-pathway: deamido-NAD(+) from nicotinate D-ribonucleotide
Step 1 of 1: nicotinate-nucleotide adenylyltransferase (EC 2.7.7.18); nicotinamide-nucleotide adenylyltransferase (EC 2.7.7.1). Genes: UBRO2_04896 (A0A8H8QQL2)
  nicotinate beta-D-ribonucleotide + ATP + H(+) = deamido-NAD(+) + diphosphate [RHEA:22860]
  beta-nicotinamide D-ribonucleotide + ATP + H(+) = diphosphate + NAD(+) [RHEA:21360]

Sub-pathway: NAD(+) from deamido-NAD(+) (L-Gln route)
Step 1 of 1: NAD(+) synthase (glutamine-hydrolyzing) (EC 6.3.5.1). Genes: UBRO2_05902 (A0A1K0GT03)
  deamido-NAD(+) + L-glutamine + ATP + H2O = L-glutamate + AMP + diphosphate + NAD(+) + H(+) [RHEA:24384]
